NADH dehydrogenase in methanogenic archaeon ISO4-H5

Genome GCA_001560915.1 (Thermoplasmatota); 11 of 15 orthologous groups present.

- NuoB, NADH:ubiquinone oxidoreductase 20 kD subunit (chain B) or related Fe-S oxidoreductase (COG0377; EC 7.1.1.2): AR505_1632 (AMH95347.1, 191 aa)
  a ubiquinone + NADH + 5 H(+)(in) = a ubiquinol + NAD(+) + 4 H(+)(out)
- NuoD, NADH:ubiquinone oxidoreductase 49 kD subunit (chain D) (COG0649; EC 7.1.1.2): AR505_1630 (AMH95345.1, 410 aa)
  a ubiquinone + NADH + 5 H(+)(in) = a ubiquinol + NAD(+) + 4 H(+)(out)
- NuoK, NADH:ubiquinone oxidoreductase subunit 11 or 4L (chain K) (COG0713; EC 7.1.1.2): AR505_1625 (AMH95340.1, 100 aa)
  a ubiquinone + NADH + 5 H(+)(in) = a ubiquinol + NAD(+) + 4 H(+)(out)
- NuoA, NADH:ubiquinone oxidoreductase subunit 3 (chain A) (COG0838; EC 7.1.1.2): AR505_1633 (AMH95348.1, 120 aa)
  a ubiquinone + NADH + 5 H(+)(in) = a ubiquinol + NAD(+) + 4 H(+)(out)
- NuoJ, NADH:ubiquinone oxidoreductase subunit 6 (chain J) (COG0839; EC 7.1.1.2): AR505_1627 (AMH95342.1, 108 aa)
  a ubiquinone + NADH + 5 H(+)(in) = a ubiquinol + NAD(+) + 4 H(+)(out)
- NuoC, NADH:ubiquinone oxidoreductase 27 kD subunit (chain C) (COG0852; EC 7.1.1.2): AR505_1631 (AMH95346.1, 164 aa)
  a ubiquinone + NADH + 5 H(+)(in) = a ubiquinol + NAD(+) + 4 H(+)(out)
- NuoH, NADH:ubiquinone oxidoreductase subunit 1 (chain H) (COG1005; EC 7.1.1.2): AR505_1629 (AMH95344.1, 416 aa)
  a ubiquinone + NADH + 5 H(+)(in) = a ubiquinol + NAD(+) + 4 H(+)(out)
- NuoN, NADH:ubiquinone oxidoreductase subunit 2 (chain N) (COG1007; EC 7.1.1.2): AR505_1622 (AMH95337.1, 508 aa)
  a ubiquinone + NADH + 5 H(+)(in) = a ubiquinol + NAD(+) + 4 H(+)(out)
- NuoM, NADH:ubiquinone oxidoreductase subunit 4 (chain M) (COG1008; EC 7.1.1.2): AR505_1623 (AMH95338.1, 507 aa)
  a ubiquinone + NADH + 5 H(+)(in) = a ubiquinol + NAD(+) + 4 H(+)(out)
- NuoL, Membrane H+-translocase/NADH:ubiquinone oxidoreductase subunit 5 (chain L)/Multisubunit Na+/H+ antiporter, MnhA subunit (COG1009; EC 7.1.1.2): AR505_1624 (AMH95339.1, 715 aa)
  a ubiquinone + NADH + 5 H(+)(in) = a ubiquinol + NAD(+) + 4 H(+)(out)
- NuoI, Formate hydrogenlyase subunit 6/NADH:ubiquinone oxidoreductase 23 kD subunit (chain I) (COG1143; EC 7.1.1.2): AR505_0725 (AMH94446.1, 135 aa), AR505_0822 (AMH94543.1, 260 aa), AR505_1628 (AMH95343.1, 249 aa)
  a ubiquinone + NADH + 5 H(+)(in) = a ubiquinol + NAD(+) + 4 H(+)(out)
Not found in this genome: NuoG (COG1034), NuoF (COG1894), NuoE (COG1905), NDUFA12 (COG3761)
